AMP biosynthesis via salvage pathway in Bradyrhizobium neotropicale

Class: Purine metabolism. Proteins placed by automatic annotation (unreviewed entries).

Sub-pathway: AMP from ADP
Step 1 of 1: adenylate kinase (EC 2.7.4.3). Genes: adk (AXW67_31570, A0A176YKU9)
  AMP + ATP = 2 ADP [RHEA:12973]

Sub-pathway: AMP from adenine
Step 1 of 1: adenine phosphoribosyltransferase (EC 2.4.2.7). Genes: apt (AXW67_08830, A0A176ZCE2)
  AMP + diphosphate = 5-phospho-alpha-D-ribose 1-diphosphate + adenine [RHEA:16609]
